Organism: Actinidia chinensis
Source: MapMan bin assignment (PLAZA 5.0)

DMT superfamily (151):
Actinidia10355, Actinidia11619, Actinidia37987, Actinidia19249, Actinidia22283, Actinidia17697, Actinidia40063, Actinidia33116, Actinidia36070, Actinidia20488, Actinidia15023, Actinidia26162, Actinidia19505, Actinidia32997, Actinidia34491, Actinidia20075, Actinidia17792, Actinidia26142, Actinidia33030, Actinidia23171, Actinidia35182, Actinidia27149, Actinidia28647, Actinidia33567, Actinidia04297,
Actinidia03486, Actinidia30326, Actinidia34281, Actinidia06211, Actinidia09919, Actinidia35900, Actinidia38715, Actinidia14093, Actinidia15377, Actinidia33175, Actinidia25151, Actinidia26115, Actinidia18504, Actinidia30983, Actinidia22235, Actinidia07966, Actinidia20579, Actinidia02629, Actinidia24674, Actinidia07675, Actinidia09709, Actinidia13791, Actinidia29528, Actinidia19761, Actinidia13860,
Actinidia28141, Actinidia32786, Actinidia17978, Actinidia10532, Actinidia26366, Actinidia29668, Actinidia07144, Actinidia37986, Actinidia38197, Actinidia13911, Actinidia09388, Actinidia22503, Actinidia01256, Actinidia06598, Actinidia18835, Actinidia19502, Actinidia02580, Actinidia33968, Actinidia06398, Actinidia17793, Actinidia17795, Actinidia00230, Actinidia08219, Actinidia26417, Actinidia29602,
Actinidia22329, Actinidia10271, Actinidia37988, Actinidia31941, Actinidia29548, Actinidia15024, Actinidia11844, Actinidia11657, Actinidia21960, Actinidia39858, Actinidia14602, Actinidia28865, Actinidia29459, Actinidia38325, Actinidia38957, Actinidia14241, Actinidia33448, Actinidia30955, Actinidia17124, Actinidia30706, Actinidia20313, Actinidia20200, Actinidia27477, Actinidia28429, Actinidia19859,
Actinidia01348, Actinidia28427, Actinidia07603, Actinidia03777, Actinidia04977, Actinidia22269, Actinidia35757, Actinidia24109, Actinidia37899, Actinidia20951, Actinidia25938, Actinidia38129, Actinidia09484, Actinidia28231, Actinidia03485, Actinidia10106, Actinidia29460, Actinidia08010, Actinidia12236, Actinidia28142, Actinidia29802, Actinidia33404, Actinidia10647, Actinidia19915, Actinidia02616,
Actinidia17794, Actinidia23725, Actinidia27468, Actinidia33854, Actinidia36071, Actinidia17670, Actinidia00186, Actinidia17990, Actinidia35960, Actinidia10356, Actinidia33052, Actinidia06036, Actinidia11243, Actinidia11309, Actinidia30081, Actinidia06468, Actinidia05753, Actinidia01669, Actinidia14592, Actinidia33967, Actinidia19542, Actinidia21595, Actinidia06620, Actinidia31460, Actinidia30189,
Actinidia31777

OPT family (18):
Actinidia29273, Actinidia27293, Actinidia36215, Actinidia29652, Actinidia08678, Actinidia05890, Actinidia33005, Actinidia27292, Actinidia13705, Actinidia28018, Actinidia28016, Actinidia02287, Actinidia27291, Actinidia10266, Actinidia08672, Actinidia28708, Actinidia01446, Actinidia22876

ZIP family (16):
Actinidia37161, Actinidia20106, Actinidia22382, Actinidia32576, Actinidia37496, Actinidia28546, Actinidia12758, Actinidia18183, Actinidia22427, Actinidia16315, Actinidia32628, Actinidia20804, Actinidia22428, Actinidia14718, Actinidia32072, Actinidia22383

VIT family (14):
Actinidia38964 Actinidia22867 Actinidia08725 Actinidia30056 Actinidia01154 Actinidia39433 Actinidia01155 Actinidia36612 Actinidia27148 Actinidia00234 Actinidia00237 Actinidia34292 Actinidia10657 Actinidia17140

Transporter (108):
Actinidia00030, Actinidia01148, Actinidia01223, Actinidia01395, Actinidia01469, Actinidia02005, Actinidia02377, Actinidia03797, Actinidia03798, Actinidia04210, Actinidia04744, Actinidia04802, Actinidia05331, Actinidia05648, Actinidia06524, Actinidia07493, Actinidia07590, Actinidia08507, Actinidia08625, Actinidia08904, Actinidia08981, Actinidia09213, Actinidia10104, Actinidia10108, Actinidia10376,
Actinidia10612, Actinidia11014, Actinidia11093, Actinidia11556, Actinidia11571, Actinidia11590, Actinidia13005, Actinidia13161, Actinidia13245, Actinidia13790, Actinidia13822, Actinidia14562, Actinidia14611, Actinidia14724, Actinidia15062, Actinidia15679, Actinidia16245, Actinidia16319, Actinidia17149, Actinidia17596, Actinidia18286, Actinidia18316, Actinidia18495, Actinidia19221, Actinidia19559,
Actinidia19792, Actinidia20015, Actinidia20195, Actinidia20202, Actinidia20731, Actinidia21021, Actinidia21556, Actinidia21891, Actinidia21996, Actinidia22077, Actinidia22355, Actinidia22720, Actinidia23205, Actinidia23858, Actinidia23904, Actinidia23961, Actinidia24641, Actinidia24751, Actinidia25507, Actinidia25826, Actinidia26037, Actinidia26260, Actinidia26626, Actinidia27135, Actinidia27151,
Actinidia27333, Actinidia27638, Actinidia28072, Actinidia28339, Actinidia28450, Actinidia28861, Actinidia29072, Actinidia29104, Actinidia29140, Actinidia29678, Actinidia30322, Actinidia30467, Actinidia30772, Actinidia30819, Actinidia31059, Actinidia32007, Actinidia33216, Actinidia34192, Actinidia34196, Actinidia34443, Actinidia34477, Actinidia35036, Actinidia36241, Actinidia36837, Actinidia37729,
Actinidia37897, Actinidia38368, Actinidia38812, Actinidia39091, Actinidia39348, Actinidia40265, Actinidia40398, Actinidia40464

Maltose transporter (2):
Actinidia04557, Actinidia33804

Anion channel / anion:proton antiporter (7):
Actinidia05915, Actinidia00154, Actinidia30344, Actinidia08504, Actinidia26116, Actinidia36979, Actinidia07329

Nucleoside transporter (7):
Actinidia05565, Actinidia13515, Actinidia15040, Actinidia26388, Actinidia26986, Actinidia30492, Actinidia38738

Phosphate transporter (1):
Actinidia15096

Glycerate:glycolate transporter (2):
Actinidia01339, Actinidia27272

Potassium/sodium cation transporter (3):
Actinidia29975, Actinidia38516, Actinidia29974

MFS superfamily (260):
Actinidia00149, Actinidia00330, Actinidia01046, Actinidia01104, Actinidia01105, Actinidia01114, Actinidia01115, Actinidia01116, Actinidia01120, Actinidia01121, Actinidia01128, Actinidia01129, Actinidia01559, Actinidia01567, Actinidia01777, Actinidia01848, Actinidia01849, Actinidia01900, Actinidia02043, Actinidia02052, Actinidia02112, Actinidia02306, Actinidia02417, Actinidia02520, Actinidia03388,
Actinidia04022, Actinidia04168, Actinidia04241, Actinidia04448, Actinidia04449, Actinidia04558, Actinidia04653, Actinidia04674, Actinidia04927, Actinidia04934, Actinidia05232, Actinidia05332, Actinidia05336, Actinidia05341, Actinidia05345, Actinidia05350, Actinidia05351, Actinidia05568, Actinidia05731, Actinidia05804, Actinidia05899, Actinidia06129, Actinidia06238, Actinidia06307, Actinidia06313,
Actinidia06736, Actinidia06868, Actinidia06987, Actinidia07101, Actinidia07102, Actinidia07165, Actinidia07181, Actinidia07189, Actinidia08221, Actinidia08385, Actinidia08402, Actinidia08542, Actinidia08624, Actinidia08713, Actinidia08742, Actinidia08782, Actinidia08820, Actinidia08953, Actinidia08994, Actinidia09226, Actinidia09865, Actinidia10038, Actinidia10160, Actinidia10253, Actinidia10318,
Actinidia10698, Actinidia10723, Actinidia10724, Actinidia10803, Actinidia10856, Actinidia11047, Actinidia11697, Actinidia11739, Actinidia11997, Actinidia12115, Actinidia12706, Actinidia13163, Actinidia13325, Actinidia13326, Actinidia13327, Actinidia13597, Actinidia13600, Actinidia13736, Actinidia13777, Actinidia13819, Actinidia14136, Actinidia14442, Actinidia14443, Actinidia14508, Actinidia14519,
Actinidia14616, Actinidia14670, Actinidia14822, Actinidia14881, Actinidia15070, Actinidia15375, Actinidia15520, Actinidia15682, Actinidia15736, Actinidia15813, Actinidia15891, Actinidia15952, Actinidia16068, Actinidia16283, Actinidia16284, Actinidia16644, Actinidia17071, Actinidia17698, Actinidia17732, Actinidia17823, Actinidia18034, Actinidia18174, Actinidia18224, Actinidia18445, Actinidia18671,
Actinidia18690, Actinidia18856, Actinidia18875, Actinidia19161, Actinidia19269, Actinidia19600, Actinidia19853, Actinidia19861, Actinidia20372, Actinidia20389, Actinidia20394, Actinidia20410, Actinidia20503, Actinidia20532, Actinidia20896, Actinidia21592, Actinidia21690, Actinidia21915, Actinidia21992, Actinidia22284, Actinidia22539, Actinidia22595, Actinidia23066, Actinidia23319, Actinidia23325,
Actinidia23328, Actinidia23484, Actinidia23486, Actinidia23522, Actinidia23603, Actinidia23853, Actinidia23895, Actinidia23996, Actinidia24067, Actinidia24151, Actinidia24698, Actinidia24866, Actinidia24980, Actinidia25140, Actinidia25334, Actinidia25902, Actinidia26293, Actinidia26294, Actinidia26315, Actinidia26316, Actinidia26327, Actinidia26329, Actinidia26354, Actinidia26362, Actinidia26676,
Actinidia26850, Actinidia26990, Actinidia27290, Actinidia27411, Actinidia27489, Actinidia27906, Actinidia27907, Actinidia27946, Actinidia28013, Actinidia28165, Actinidia28752, Actinidia29061, Actinidia29127, Actinidia29128, Actinidia29171, Actinidia29584, Actinidia29644, Actinidia29743, Actinidia29771, Actinidia29987, Actinidia30137, Actinidia30265, Actinidia30266, Actinidia30581, Actinidia30969,
Actinidia31099, Actinidia31120, Actinidia31170, Actinidia31171, Actinidia31178, Actinidia31198, Actinidia31500, Actinidia31639, Actinidia31783, Actinidia32802, Actinidia33336, Actinidia33781, Actinidia33803, Actinidia33885, Actinidia33978, Actinidia34048, Actinidia34191, Actinidia34194, Actinidia34284, Actinidia34450, Actinidia34483, Actinidia34717, Actinidia34803, Actinidia34804, Actinidia34974,
Actinidia35334, Actinidia35415, Actinidia35517, Actinidia35612, Actinidia35688, Actinidia35763, Actinidia35809, Actinidia35936, Actinidia35967, Actinidia36058, Actinidia36443, Actinidia36565, Actinidia36816, Actinidia37480, Actinidia37481, Actinidia37540, Actinidia37658, Actinidia37662, Actinidia37669, Actinidia37871, Actinidia37908, Actinidia37956, Actinidia38192, Actinidia38195, Actinidia38541,
Actinidia38690, Actinidia38691, Actinidia38832, Actinidia39152, Actinidia39382, Actinidia39921, Actinidia40139, Actinidia40173, Actinidia40175, Actinidia40467

Manganese/calcium cation transporter (8):
Actinidia04223, Actinidia13670, Actinidia15870, Actinidia16627, Actinidia34781, Actinidia38385, Actinidia38901, Actinidia39947

Fatty acid transporter (3):
Actinidia05101, Actinidia20626, Actinidia36945

MPC pyruvate complex (6):
Actinidia02322, Actinidia39266, Actinidia32281, Actinidia16183, Actinidia25180, Actinidia25596

Plastidial nitrite transporter (1):
Actinidia04922

Plastidial iron permease (3):
Actinidia00412 Actinidia17478 Actinidia05493

Choline transporter (4):
Actinidia01887, Actinidia05623, Actinidia18761, Actinidia35254

APC superfamily (170):
Actinidia24487, Actinidia25910, Actinidia26278, Actinidia00257, Actinidia33158, Actinidia09742, Actinidia15482, Actinidia32976, Actinidia24181, Actinidia30361, Actinidia25363, Actinidia07367, Actinidia01826, Actinidia26483, Actinidia33879, Actinidia08620, Actinidia18222, Actinidia36664, Actinidia09113, Actinidia18894, Actinidia19307, Actinidia16626, Actinidia00792, Actinidia10176, Actinidia20950,
Actinidia21300, Actinidia18532, Actinidia29121, Actinidia19382, Actinidia16009, Actinidia10175, Actinidia16693, Actinidia38276, Actinidia36450, Actinidia14978, Actinidia36280, Actinidia14977, Actinidia29447, Actinidia28330, Actinidia32760, Actinidia00994, Actinidia09166, Actinidia06510, Actinidia13853, Actinidia35736, Actinidia18421, Actinidia06584, Actinidia17952, Actinidia00793, Actinidia33157,
Actinidia15806, Actinidia33199, Actinidia04973, Actinidia31391, Actinidia15011, Actinidia20722, Actinidia01800, Actinidia15274, Actinidia00610, Actinidia12650, Actinidia31088, Actinidia23598, Actinidia07469, Actinidia08469, Actinidia06032, Actinidia25304, Actinidia21242, Actinidia00267, Actinidia20549, Actinidia29739, Actinidia29640, Actinidia19596, Actinidia07008, Actinidia00794, Actinidia18096,
Actinidia30427, Actinidia06376, Actinidia20041, Actinidia05354, Actinidia00985, Actinidia17613, Actinidia07712, Actinidia06096, Actinidia31613, Actinidia20499, Actinidia03421, Actinidia00938, Actinidia32438, Actinidia18613, Actinidia28931, Actinidia07208, Actinidia30359, Actinidia23994, Actinidia28692, Actinidia01258, Actinidia19100, Actinidia25601, Actinidia26222, Actinidia38040, Actinidia14739,
Actinidia13480, Actinidia32814, Actinidia14645, Actinidia27770, Actinidia10298, Actinidia02196, Actinidia26574, Actinidia13924, Actinidia38208, Actinidia32584, Actinidia27827, Actinidia13734, Actinidia15220, Actinidia17549, Actinidia00385, Actinidia10228, Actinidia19383, Actinidia29482, Actinidia37966, Actinidia32583, Actinidia09412, Actinidia18164, Actinidia07211, Actinidia37096, Actinidia25430,
Actinidia26637, Actinidia14046, Actinidia30362, Actinidia05934, Actinidia36175, Actinidia01392, Actinidia26785, Actinidia00362, Actinidia16783, Actinidia20347, Actinidia21284, Actinidia24810, Actinidia38623, Actinidia10207, Actinidia31244, Actinidia00832, Actinidia33882, Actinidia22890, Actinidia34358, Actinidia22596, Actinidia30748, Actinidia17351, Actinidia19289, Actinidia09743, Actinidia15807,
Actinidia02444, Actinidia34953, Actinidia22671, Actinidia06740, Actinidia39514, Actinidia20721, Actinidia04415, Actinidia36247, Actinidia07800, Actinidia34465, Actinidia18018, Actinidia03925, Actinidia32585, Actinidia00363, Actinidia29854, Actinidia07647, Actinidia37814, Actinidia30360, Actinidia16448, Actinidia32243

MOP superfamily (71):
Actinidia01869, Actinidia11515, Actinidia35106, Actinidia32896, Actinidia03103, Actinidia18771, Actinidia11850, Actinidia15907, Actinidia36497, Actinidia12525, Actinidia31831, Actinidia15908, Actinidia26920, Actinidia40295, Actinidia09714, Actinidia37061, Actinidia19268, Actinidia30839, Actinidia39780, Actinidia27221, Actinidia11761, Actinidia31805, Actinidia02042, Actinidia16699, Actinidia17519,
Actinidia29040, Actinidia14520, Actinidia14478, Actinidia33874, Actinidia14937, Actinidia16333, Actinidia09692, Actinidia19578, Actinidia30800, Actinidia24991, Actinidia24597, Actinidia15090, Actinidia10254, Actinidia16702, Actinidia23316, Actinidia32017, Actinidia02074, Actinidia08139, Actinidia37428, Actinidia30699, Actinidia18773, Actinidia02833, Actinidia37426, Actinidia15904, Actinidia37425,
Actinidia28740, Actinidia35481, Actinidia15906, Actinidia37841, Actinidia27429, Actinidia22574, Actinidia20009, Actinidia37427, Actinidia08033, Actinidia15088, Actinidia19392, Actinidia31989, Actinidia10354, Actinidia17243, Actinidia19360, Actinidia13585, Actinidia24596, Actinidia14936, Actinidia32540, Actinidia37840, Actinidia31063

BART superfamily (30):
Actinidia01604, Actinidia02071, Actinidia03621, Actinidia03830, Actinidia04127, Actinidia04128, Actinidia06075, Actinidia06810, Actinidia09395, Actinidia10675, Actinidia11476, Actinidia14947, Actinidia14973, Actinidia15161, Actinidia15531, Actinidia15918, Actinidia17961, Actinidia18593, Actinidia22862, Actinidia23356, Actinidia23570, Actinidia28133, Actinidia28134, Actinidia28749, Actinidia29006,
Actinidia30013, Actinidia36357, Actinidia36666, Actinidia37877, Actinidia39840

TOC superfamily (39):
Actinidia00625, Actinidia00692, Actinidia00693, Actinidia03445, Actinidia03619, Actinidia04983, Actinidia05540, Actinidia06028, Actinidia08629, Actinidia08891, Actinidia11316, Actinidia12119, Actinidia12121, Actinidia13310, Actinidia14021, Actinidia14161, Actinidia14663, Actinidia15730, Actinidia16756, Actinidia16828, Actinidia18326, Actinidia18327, Actinidia19477, Actinidia20513, Actinidia22137,
Actinidia23578, Actinidia24818, Actinidia25548, Actinidia26763, Actinidia27302, Actinidia29512, Actinidia31223, Actinidia33057, Actinidia35545, Actinidia35546, Actinidia36080, Actinidia36551, Actinidia36553, Actinidia40292

IT superfamily (24):
Actinidia31966, Actinidia31967, Actinidia20877, Actinidia16602, Actinidia26231, Actinidia33218, Actinidia35801, Actinidia01860, Actinidia13694, Actinidia17744, Actinidia17883, Actinidia39397, Actinidia34018, Actinidia30164, Actinidia27968, Actinidia33217, Actinidia39792, Actinidia20823, Actinidia23970, Actinidia04408, Actinidia34138, Actinidia06538, Actinidia38408, Actinidia28041

CPA superfamily (42):
Actinidia31795, Actinidia05050, Actinidia02114, Actinidia23434, Actinidia14299, Actinidia22705, Actinidia12225, Actinidia25261, Actinidia12429, Actinidia35023, Actinidia29067, Actinidia27351, Actinidia19404, Actinidia05725, Actinidia20930, Actinidia24282, Actinidia19764, Actinidia30309, Actinidia40221, Actinidia00328, Actinidia32384, Actinidia17394, Actinidia37298, Actinidia03086, Actinidia01413,
Actinidia01192, Actinidia27350, Actinidia33431, Actinidia00018, Actinidia00053, Actinidia01414, Actinidia22929, Actinidia19513, Actinidia01459, Actinidia29735, Actinidia13180, Actinidia05722, Actinidia23191, Actinidia32612, Actinidia32604, Actinidia12714, Actinidia28554

CDF superfamily (44):
Actinidia00640 Actinidia00641 Actinidia01585 Actinidia02796 Actinidia02982 Actinidia03919 Actinidia05714 Actinidia06047 Actinidia06859 Actinidia11589 Actinidia12550 Actinidia12551 Actinidia12764 Actinidia14202 Actinidia14209 Actinidia16274 Actinidia18786 Actinidia20732 Actinidia21044 Actinidia21062 Actinidia21854 Actinidia22039 Actinidia22068 Actinidia23244 Actinidia23657
Actinidia23658 Actinidia23913 Actinidia24820 Actinidia24843 Actinidia26020 Actinidia26720 Actinidia27152 Actinidia28082 Actinidia29103 Actinidia30229 Actinidia31132 Actinidia31140 Actinidia32396 Actinidia33814 Actinidia34344 Actinidia34432 Actinidia35227 Actinidia36057 Actinidia39650

MapMan bin: Solute transport > carrier-mediated transport
Identifier: 24.2
Parent bin: Solute transport
Child terms with annotated genes: Solute transport > carrier-mediated transport > DMT superfamily (151); Solute transport > carrier-mediated transport > OPT family (18); Solute transport > carrier-mediated transport > ZIP family (16); Solute transport > carrier-mediated transport > VIT family (14); Solute transport > carrier-mediated transport > solute transporter (MTCC) (108); Solute transport > carrier-mediated transport > maltose transporter (MEX) (2); Solute transport > carrier-mediated transport > anion channel / anion:proton antiporter (CLC) (7); Solute transport > carrier-mediated transport > nucleoside transporter (ENT) (7); Solute transport > carrier-mediated transport > phosphate transporter (PHT2) (1); Solute transport > carrier-mediated transport > glycerate:glycolate transporter (PLGG1) (2); Solute transport > carrier-mediated transport > potassium/sodium cation transporter (HKT) (3); Solute transport > carrier-mediated transport > MFS superfamily (260); Solute transport > carrier-mediated transport > manganese/calcium cation transporter (BICAT) (8); Solute transport > carrier-mediated transport > fatty acid transporter (FAX) (3); Solute transport > carrier-mediated transport > MPC pyruvate carrier complex (6); Solute transport > carrier-mediated transport > plastidial nitrite transporter (NITR2) (1); Solute transport > carrier-mediated transport > plastidial iron permease (PIC1) (3); Solute transport > carrier-mediated transport > choline transporter (CHER/CTL1) (4); Solute transport > carrier-mediated transport > APC superfamily (170); Solute transport > carrier-mediated transport > MOP superfamily (71); Solute transport > carrier-mediated transport > BART superfamily (30); Solute transport > carrier-mediated transport > TOC superfamily (39); Solute transport > carrier-mediated transport > IT superfamily (24); Solute transport > carrier-mediated transport > CPA superfamily (42); Solute transport > carrier-mediated transport > CDF superfamily (44)
